Sulfur metabolism in Shewanella pealeana ATCC 700345
Subsystem of EMBL GEMs Shewanella pealeana ATCC 700345, a genome-scale metabolic model of Shewanella pealeana ATCC 700345. It holds 4 reactions and 4 genes.
The model file names no subsystems; reactions are grouped by the subsystem or pathway that their identifiers have in BiGG, VMH, KEGG or MetaCyc, so a group may be only a fragment of its pathway.

reaction | equation | compartment | EC | gene rule | PMID
FDMOtau: FMNH2 dependent monooxygenase | Reduced FMN + O2 + Taurine → Aminoacetaldehyde + FMN + H+ + H2O + Sulfite | cytosol | - | - | -
ALDD31: Aminoacetaldehyde oxidation | Aminoacetaldehyde + H2O + NAD+ → Glycine + 2 H+ + NADH | cytosol | - | WP_012155322.1 or WP_012157133.1 | -
SULRi: Sulfite reductase (NADPH2) | 5 H+ + 3 NADPH + Sulfite → 3 H2O + Hydrogen sulfide + 3 NADP+ | cytosol | 1.8.1.2 | WP_012153918.1 and WP_012153919.1 | -
MSULR: Metanesulfonate reductase  NADPH2 | 3 H2O + 3 NADP+ + Methanethiol ⇌ 4 H+ + Methanesulfonate + 3 NADPH | cytosol | 1.8.2.2 | - | -

Genes: WP_012155322.1, WP_012157133.1, WP_012153918.1, WP_012153919.1